MapMan bin: Solute transport > carrier-mediated transport > MFS superfamily > molybdate anion transporter (MOT2)
Species: Coffea canephora
Database: MapMan bin assignment (PLAZA 5.0)
Identifier: 24.2.2.15
Parent bin: Solute transport > carrier-mediated transport > MFS superfamily

Genes assigned to this bin (2):
- Cc07_g06800
- Cc02_g01140
